L-leucine biosynthesis in Castanea mollissima

Class: Amino-acid biosynthesis. Proteins placed by automatic annotation (unreviewed entries).

Sub-pathway: L-leucine from 3-methyl-2-oxobutanoate
Step 3 of 4: 3-isopropylmalate dehydrogenase (EC 1.1.1.85). Genes: CMV_023304 (A0A8J4QMC2)
  (2R,3S)-3-isopropylmalate + NAD(+) = 4-methyl-2-oxopentanoate + CO2 + NADH [RHEA:32271]

Not placed at a step:
Other members. Genes: CMV_003224 (A0A8J4RTN2)
